L-methionine biosynthesis via salvage pathway in Paenibacillus beijingensis

Class: Amino-acid biosynthesis. Proteins placed by automatic annotation (unreviewed entries).

Sub-pathway: S-methyl-5-thio-alpha-D-ribose 1-phosphate from S-methyl-5'-thioadenosine (hydrolase route)
Step 2 of 2: S-methyl-5-thioribose kinase (EC 2.7.1.100). Genes: mtnK (VN24_17080, A0A0D5NLZ2)
  5-(methylsulfanyl)-D-ribose + ATP = 5-(methylsulfanyl)-alpha-D-ribose 1-phosphate + ADP + H(+) [RHEA:22312]

Sub-pathway: L-methionine from S-methyl-5-thio-alpha-D-ribose 1-phosphate
Step 1 of 6: S-methyl-5-thioribose-1-phosphate isomerase (EC 5.3.1.23). Genes: mtnA (VN24_17075, A0A0D5NLS2), mtnA (VN24_13660, A0A0D5NR30)
  5-(methylsulfanyl)-alpha-D-ribose 1-phosphate = 5-(methylsulfanyl)-D-ribulose 1-phosphate [RHEA:19989]
Step 2 of 6: methylthioribulose 1-phosphate dehydratase (EC 4.2.1.109). Genes: mtnB (VN24_24490, A0A0D5NPF1)
  5-(methylsulfanyl)-D-ribulose 1-phosphate = 5-methylsulfanyl-2,3-dioxopentyl phosphate + H2O [RHEA:15549]
Step 4 of 6: 2-hydroxy-3-keto-5-methylthiopentenyl-1-phosphate phosphatase (EC 3.1.3.87). Genes: mtnX (VN24_24485, A0A0D5NPQ0)
  2-hydroxy-5-methylsulfanyl-3-oxopent-1-enyl phosphate + H2O = 1,2-dihydroxy-5-(methylsulfanyl)pent-1-en-3-one + phosphate [RHEA:14481]
Step 5 of 6: acireductone dioxygenase (Fe(2+)-requiring) (EC 1.13.11.54); acireductone dioxygenase (Ni(2+)-requiring) (EC 1.13.11.53). Genes: mtnD (VN24_24120, A0A0D5NP18)
  1,2-dihydroxy-5-(methylsulfanyl)pent-1-en-3-one + O2 = 4-methylsulfanyl-2-oxobutanoate + formate + 2 H(+) [RHEA:24504]
  1,2-dihydroxy-5-(methylsulfanyl)pent-1-en-3-one + O2 = 3-(methylsulfanyl)propanoate + CO + formate + 2 H(+) [RHEA:14161]

Not placed at a step:
Other members. Genes: VN24_19950 (A0A0D5NN40)
